Thiamine diphosphate biosynthesis in Marinobacterium halophilum

Class: Cofactor biosynthesis. Proteins placed by automatic annotation (unreviewed entries).

Sub-pathway: thiamine phosphate from 4-amino-2-methyl-5-diphosphomethylpyrimidine and 4-methyl-5-(2-phosphoethyl)-thiazole
Step 1 of 1: thiamine phosphate synthase (EC 2.5.1.3). Genes: thiE (CLV44_1267, A0A2P8ELZ2)
  2-[(2R,5Z)-2-carboxy-4-methylthiazol-5(2H)-ylidene]ethyl phosphate + 4-amino-2-methyl-5-(diphosphooxymethyl)pyrimidine + 2 H(+) = thiamine phosphate + CO2 + diphosphate [RHEA:47844]
  2-(2-carboxy-4-methylthiazol-5-yl)ethyl phosphate + 4-amino-2-methyl-5-(diphosphooxymethyl)pyrimidine + 2 H(+) = thiamine phosphate + CO2 + diphosphate [RHEA:47848]
  4-methyl-5-(2-phosphooxyethyl)-thiazole + 4-amino-2-methyl-5-(diphosphooxymethyl)pyrimidine + H(+) = thiamine phosphate + diphosphate [RHEA:22328]

Sub-pathway: thiamine diphosphate from thiamine phosphate
Step 1 of 1: thiamine-phosphate kinase (EC 2.7.4.16). Genes: thiL (CLV44_10991, A0A2P8EXK5)
  thiamine phosphate + ATP = thiamine diphosphate + ADP [RHEA:15913]

Not placed at a step:
Member: tRNA uracil 4-sulfurtransferase (EC 2.8.1.4). Genes: thiI (CLV44_12188, A0A2P8ERB3)
  [ThiI sulfur-carrier protein]-S-sulfanyl-L-cysteine + a uridine in tRNA + 2 reduced [2Fe-2S]-[ferredoxin] + ATP + H(+) = [ThiI sulfur-carrier protein]-L-cysteine + a 4-thiouridine in tRNA + 2 oxidized [2Fe-2S]-[ferredoxin] + AMP + diphosphate [RHEA:24176]
  [ThiS sulfur-carrier protein]-C-terminal Gly-Gly-AMP + S-sulfanyl-L-cysteinyl-[cysteine desulfurase] + AH2 = [ThiS sulfur-carrier protein]-C-terminal-Gly-aminoethanethioate + L-cysteinyl-[cysteine desulfurase] + A + AMP + 2 H(+) [RHEA:43340]
Member: phosphomethylpyrimidine synthase (EC 4.1.99.17). Genes: thiC (CLV44_111107, A0A2P8EW45)
  5-amino-1-(5-phospho-beta-D-ribosyl)imidazole + S-adenosyl-L-methionine = 4-amino-2-methyl-5-(phosphooxymethyl)pyrimidine + CO + 5'-deoxyadenosine + formate + L-methionine + 3 H(+) [RHEA:24840]
Member: thiazole synthase (EC 2.8.1.10). Genes: thiG (CLV44_11042, A0A2P8EWL2)
  [ThiS sulfur-carrier protein]-C-terminal-Gly-aminoethanethioate + 2-iminoacetate + 1-deoxy-D-xylulose 5-phosphate = [ThiS sulfur-carrier protein]-C-terminal Gly-Gly + 2-[(2R,5Z)-2-carboxy-4-methylthiazol-5(2H)-ylidene]ethyl phosphate + 2 H2O + H(+) [RHEA:26297]
Member: aminopyrimidine aminohydrolase (EC 3.5.99.2). Genes: CLV44_111109 (A0A2P8EW53), CLV44_111108 (A0A2P8EW81)
  4-amino-5-aminomethyl-2-methylpyrimidine + H2O = 4-amino-5-hydroxymethyl-2-methylpyrimidine + NH4(+) [RHEA:31799]
  thiamine + H2O = 5-(2-hydroxyethyl)-4-methylthiazole + 4-amino-5-hydroxymethyl-2-methylpyrimidine + H(+) [RHEA:17509]
Other members. Genes: CLV44_111113 (A0A2P8EW56), CLV44_10810 (A0A2P8EXU4)
